Glycine cleavage in Bacillus subtilis sub subtilis 168

Genome GCF_000009045.1 (Bacilli); 5 of 5 orthologous groups present.

- GcvP1, Glycine cleavage system protein P (pyridoxal-binding), N-terminal domain (COG0403; EC 1.4.4.2): BSU_24560 (NP_390336.2, 448 aa)
- GcvP2, Glycine cleavage system protein P (pyridoxal-binding), C-terminal domain (COG1003; EC 1.4.4.2): BSU_24550 (NP_390335.1, 488 aa)
- GcvT, Glycine cleavage system protein T (aminomethyltransferase) (COG0404; EC 2.1.2.10): BSU_24570 (NP_390337.2, 362 aa)
- GcvH, Glycine cleavage system protein H (lipoate-binding) (COG0509): BSU_32800 (NP_391159.1, 127 aa)
- Lpd, Dihydrolipoyl dehydrogenase (COG1249; EC 1.8.1.4): BSU_08090 (NP_388690.1, 458 aa), BSU_14610 (NP_389344.1, 470 aa), BSU_24060 (NP_390286.2, 474 aa)
